AMP biosynthesis via salvage pathway in Montanilutibacter psychrotolerans

Class: Purine metabolism. Proteins placed by automatic annotation (unreviewed entries).

Sub-pathway: AMP from ADP
Step 1 of 1: adenylate kinase (EC 2.7.4.3). Genes: adk (EER27_15785, A0A3M8SKW8)
  AMP + ATP = 2 ADP [RHEA:12973]

Sub-pathway: AMP from adenine
Step 1 of 1: adenine phosphoribosyltransferase (EC 2.4.2.7). Genes: apt (EER27_07050, A0A3M8SXH1)
  AMP + diphosphate = 5-phospho-alpha-D-ribose 1-diphosphate + adenine [RHEA:16609]
